EMBL GEMs Paenibacillus sanguinis 2301083 DSM 16941: Fatty Acid Degradation
Organism: Paenibacillus sanguinis 2301083 DSM 16941
3 reactions and 2 genes.
The model file names no subsystems; reactions are grouped by the subsystem or pathway that their identifiers have in BiGG, VMH, KEGG or MetaCyc, so a group may be only a fragment of its pathway.

reaction | equation | compartment | EC | gene rule | PMID
Acyl-CoA dehydrogenase (butanoyl-CoA) | Crotonoyl-CoA + H+ + NADH → Butanoyl-CoA + NAD+ | cytosol | 1.3.99.2 | WP_018753415.1 | -
Acyl-CoA dehydrogenase (hexanoyl-CoA) | H+ + Trans-Hex-2-enoyl-CoA + NADH → Hexanoyl-CoA (n-C6:0CoA) + NAD+ | cytosol | 1.3.1.44 | WP_018753415.1 | -
Fatty acid  CoA ligase  tetradecanoate | ATP + CoA + Tetradecanoate (n-C14:0) → AMP + Diphosphate + Tetradecanoyl-CoA (n-C14:0CoA) | cytosol | - | WP_018750628.1 | -

Genes: WP_018753415.1, WP_018750628.1